A KEGG organism pathway
Organism: Melittangium boletus (Prokaryotes > Bacteria > Myxococcota > Melittangium)
Genes are placed on KEGG's reference pathway by orthology. The organism may not use every step.
Only part of this genome's gene assignments is listed here.

## Reaction sequence 1
(1) L-Serine <=> O-Acetyl-L-serine. L-Serine + Acetyl-CoA <=> O-Acetyl-L-serine + CoA (R00586, EC 2.3.1.30). Catalysed by serine O-acetyltransferase: MEBOL_000934, MEBOL_007763.
(2) O-Acetyl-L-serine + Hydrogen sulfide => L-Cysteine. O-Acetyl-L-serine + Hydrogen sulfide <=> L-Cysteine + Acetate (R00897, EC 2.5.1.47). Catalysed by cysteine synthase: MEBOL_000935, MEBOL_003654.

## Reaction sequence 2
(1) L-Serine + L-Homocysteine => L-Cystathionine. L-Serine + L-Homocysteine <=> L-Cystathionine + H2O (R01290, EC 4.2.1.22). Catalysed by cystathionine beta-synthase: MEBOL_000648, MEBOL_001204.
(2) L-Cystathionine <=> L-Cysteine. L-Cystathionine + H2O <=> L-Cysteine + Ammonia + 2-Oxobutanoate (R01001, EC 4.4.1.1). Catalysed by cystathionine gamma-lyase: MEBOL_001210.

## Reaction sequence 3 (genes listed for only part of it)
(1) L-Methionine => S-Adenosyl-L-methionine. Orthophosphate + Diphosphate + S-Adenosyl-L-methionine <=> ATP + L-Methionine + H2O (R00177, EC 2.5.1.6). Catalysed by S-adenosylmethionine synthetase: MEBOL_002265.
(2) S-Adenosyl-L-methionine => S-Adenosylmethioninamine. S-Adenosyl-L-methionine + H+ <=> S-Adenosylmethioninamine + CO2 (R00178, EC 4.1.1.50). Catalysed by S-adenosylmethionine decarboxylase: MEBOL_004664.
(3) S-Adenosylmethioninamine => 5'-Methylthioadenosine. S-Adenosylmethioninamine + Putrescine <=> 5'-Methylthioadenosine + Spermidine (R01920, EC 2.5.1.16). Catalysed by spermidine synthase: MEBOL_004668, MEBOL_006535, MEBOL_006844, MEBOL_006845, MEBOL_006916, MEBOL_007557.
(4) 5'-Methylthioadenosine => 5-Methylthio-D-ribose. Reaction R01401.
(5) 5-Methylthio-D-ribose => S-Methyl-5-thio-D-ribose 1-phosphate. Reaction R04143.
- Alternative to steps 4-5: 5'-Methylthioadenosine => S-Methyl-5-thio-D-ribose 1-phosphate. 5'-Methylthioadenosine + Orthophosphate <=> Adenine + S-Methyl-5-thio-D-ribose 1-phosphate (R01402, EC 2.4.2.28). Catalysed by 5'-methylthioadenosine phosphorylase: MEBOL_000370, MEBOL_003065; purine-nucleoside/S-methyl-5'-thioadenosine phosphorylase / adenosine deaminase: MEBOL_000178.
(6) S-Methyl-5-thio-D-ribose 1-phosphate <=> S-Methyl-5-thio-D-ribulose 1-phosphate (R04420, EC 5.3.1.23). Catalysed by methylthioribose-1-phosphate isomerase: MEBOL_003067.
(7) S-Methyl-5-thio-D-ribulose 1-phosphate => 2,3-Diketo-5-methylthiopentyl-1-phosphate. S-Methyl-5-thio-D-ribulose 1-phosphate <=> 2,3-Diketo-5-methylthiopentyl-1-phosphate + H2O (R07392, EC 4.2.1.109). Catalysed by methylthioribulose-1-phosphate dehydratase: MEBOL_003780.
(8) 2,3-Diketo-5-methylthiopentyl-1-phosphate => 2-Hydroxy-3-keto-5-methylthiopentenyl-1-phosphate. Reaction R07393.
(9) 2-Hydroxy-3-keto-5-methylthiopentenyl-1-phosphate => 1,2-Dihydroxy-5-(methylthio)pent-1-en-3-one. Reaction R07394.
- Alternative to steps 8-9: 2,3-Diketo-5-methylthiopentyl-1-phosphate => 1,2-Dihydroxy-5-(methylthio)pent-1-en-3-one. 2,3-Diketo-5-methylthiopentyl-1-phosphate + H2O <=> 1,2-Dihydroxy-5-(methylthio)pent-1-en-3-one + Orthophosphate (R07395, EC 3.1.3.77). Catalysed by enolase-phosphatase E1: MEBOL_003782.
(10) 1,2-Dihydroxy-5-(methylthio)pent-1-en-3-one => 4-Methylthio-2-oxobutanoic acid. 1,2-Dihydroxy-5-(methylthio)pent-1-en-3-one + Oxygen <=> 4-Methylthio-2-oxobutanoic acid + Formate (R07364, EC 1.13.11.54). Catalysed by 1,2-dihydroxy-3-keto-5-methylthiopentene dioxygenase: MEBOL_003781.
(11) 4-Methylthio-2-oxobutanoic acid => L-Methionine. Reaction R07396 or R12507.

## Reaction sequence 4 (genes listed for only part of it)
(1) L-Aspartate => 4-Phospho-L-aspartate. ATP + L-Aspartate <=> ADP + 4-Phospho-L-aspartate (R00480, EC 2.7.2.4). Catalysed by aspartate kinase: MEBOL_005896, MEBOL_006725.
(2) 4-Phospho-L-aspartate => L-Aspartate 4-semialdehyde. L-Aspartate 4-semialdehyde + Orthophosphate + NADP+ <=> 4-Phospho-L-aspartate + NADPH + H+ (R02291, EC 1.2.1.11). Catalysed by aspartate-semialdehyde dehydrogenase: MEBOL_000116, MEBOL_000757.
(3) L-Aspartate 4-semialdehyde <=> L-Homoserine. L-Homoserine + NAD+ <=> L-Aspartate 4-semialdehyde + NADH + H+ (R01773, EC 1.1.1.3). Catalysed by homoserine dehydrogenase: MEBOL_006329. Alternatively: L-Homoserine + NADP+ <=> L-Aspartate 4-semialdehyde + NADPH + H+ (R01775, EC 1.1.1.3). Catalysed by homoserine dehydrogenase: MEBOL_006329.
(4) L-Homoserine <=> O-Succinyl-L-homoserine. Succinyl-CoA + L-Homoserine <=> CoA + O-Succinyl-L-homoserine (R01777, EC 2.3.1.46). Catalysed by homoserine O-acetyltransferase/O-succinyltransferase: MEBOL_001594.
(5) O-Succinyl-L-homoserine => L-Cystathionine. O-Succinyl-L-homoserine + L-Cysteine <=> L-Cystathionine + Succinate (R03260, EC 2.5.1.48). Catalysed by cystathionine gamma-synthase: MEBOL_000916.
(6) From the product of step 3: L-Homoserine => O-Phospho-L-homoserine. Reaction R01771.
(7) O-Phospho-L-homoserine => L-Cystathionine. Reaction R13363.
(8) L-Cystathionine => L-Homocysteine. Reaction R01286.
(9) L-Homocysteine => L-Methionine. 5-Methyltetrahydrofolate + L-Homocysteine <=> Tetrahydrofolate + L-Methionine (R00946, EC 2.1.1.13). Catalysed by 5-methyltetrahydrofolate--homocysteine methyltransferase: MEBOL_000021, MEBOL_000022.

## Further reactions
- S-Adenosyl-L-homocysteine => L-Homocysteine. S-Adenosyl-L-homocysteine + H2O <=> Adenosine + L-Homocysteine (R00192, EC 3.13.2.1). Catalysed by adenosylhomocysteinase: MEBOL_004613, MEBOL_006920.
- Methanethiol => L-Methionine. O-Acetyl-L-homoserine + Methanethiol <=> L-Methionine + Acetate (R00651, EC 2.5.1.49). Catalysed by O-acetylhomoserine (thiol)-lyase: MEBOL_001593.
- 5'-Methylthioadenosine => 5'-S-Methyl-5'-thioinosine. 5'-Methylthioadenosine + H2O <=> 5'-S-Methyl-5'-thioinosine + Ammonia (R09660, EC 3.5.4.31). Catalysed by 5-methylthioadenosine/S-adenosylhomocysteine deaminase: MEBOL_001050, MEBOL_001355.
- 1,2-Dihydroxy-5-(methylthio)pent-1-en-3-one => 3-(Methylthio)propanoate. 1,2-Dihydroxy-5-(methylthio)pent-1-en-3-one + Oxygen <=> 3-(Methylthio)propanoate + Formate + CO (R07363, EC 1.13.11.53). Catalysed by 1,2-dihydroxy-3-keto-5-methylthiopentene dioxygenase: MEBOL_003781.
- S-Inosyl-L-homocysteine => S-Adenosyl-L-homocysteine. S-Adenosyl-L-homocysteine + H2O <=> S-Inosyl-L-homocysteine + Ammonia (R00193, EC 3.5.4.28). Catalysed by 5-methylthioadenosine/S-adenosylhomocysteine deaminase: MEBOL_001050, MEBOL_001355.
- L-Homoserine => O-Acetyl-L-homoserine. Acetyl-CoA + L-Homoserine <=> CoA + O-Acetyl-L-homoserine (R01776, EC 2.3.1.31). Catalysed by homoserine O-acetyltransferase/O-succinyltransferase: MEBOL_001594.
- O-Acetyl-L-homoserine => L-Homocysteine. O-Acetyl-L-homoserine + Hydrogen sulfide <=> L-Homocysteine + Acetate (R01287, EC 2.5.1.49). Catalysed by O-acetylhomoserine (thiol)-lyase: MEBOL_001593.
- O-Acetyl-L-homoserine => L-Homocysteine. O-Acetyl-L-homoserine + Thiosulfate + Thioredoxin + H+ <=> L-Homocysteine + Sulfite + Thioredoxin disulfide + Acetate (R02026). Catalysed by cystathionine gamma-synthase: MEBOL_000916; O-acetylhomoserine (thiol)-lyase: MEBOL_001593.
- O-Acetyl-L-homoserine => L-Cystathionine. O-Acetyl-L-homoserine + L-Cysteine <=> L-Cystathionine + Acetate (R03217, EC 2.5.1.48). Catalysed by cystathionine gamma-synthase: MEBOL_000916.
- O-Succinyl-L-homoserine => 2-Oxobutanoate. O-Succinyl-L-homoserine + H2O <=> 2-Oxobutanoate + Succinate + Ammonia (R00999, EC 2.5.1.48). Catalysed by cystathionine gamma-synthase: MEBOL_000916.
- 2-Oxobutanoate <=> (S)-2-Aminobutanoate. (S)-2-Aminobutanoate + 2-Oxoglutarate <=> 2-Oxobutanoate + L-Glutamate (R10991, EC 2.6.1.42). Catalysed by branched-chain amino acid aminotransferase: MEBOL_000187, MEBOL_003207, MEBOL_004288, MEBOL_005160.
- (S)-2-Aminobutanoate => gamma-L-Glutamyl-L-2-aminobutyrate. ATP + L-Glutamate + (S)-2-Aminobutanoate <=> ADP + Orthophosphate + gamma-L-Glutamyl-L-2-aminobutyrate (R10993, EC 6.3.2.2). Catalysed by glutamate---cysteine ligase: MEBOL_001463.
- O-Succinyl-L-homoserine => L-Homocysteine. O-Succinyl-L-homoserine + Hydrogen sulfide <=> L-Homocysteine + Succinate (R01288, EC 2.5.1.48). Catalysed by cystathionine gamma-synthase: MEBOL_000916.
- L-Cysteine <=> Pyruvate. L-Cysteine + H2O <=> Hydrogen sulfide + Pyruvate + Ammonia (R00782, EC 4.4.1.1). Catalysed by cystathionine gamma-lyase: MEBOL_001210.
- 3-Sulfino-L-alanine => 3-Sulfinylpyruvate. 3-Sulfino-L-alanine + 2-Oxoglutarate <=> 3-Sulfinylpyruvate + L-Glutamate (R02619, EC 2.6.1.1). Catalysed by aspartate aminotransferase: MEBOL_004017, MEBOL_007718.
- Mercaptopyruvate => 3-Mercaptolactate. 3-Mercaptolactate + NAD+ <=> Mercaptopyruvate + NADH + H+ (R03104, EC 1.1.1.27). Catalysed by L-lactate dehydrogenase: MEBOL_007250.
- L-Cysteine <=> Mercaptopyruvate. L-Cysteine + 2-Oxoglutarate <=> Mercaptopyruvate + Glutamate (R00896, EC 2.6.1.1). Catalysed by aspartate aminotransferase: MEBOL_004017, MEBOL_007718.
- L-Cysteate <=> 3-Sulfopyruvate. L-Cysteate + 2-Oxoglutarate <=> 3-Sulfopyruvate + L-Glutamate (R02433, EC 2.6.1.1). Catalysed by aspartate aminotransferase: MEBOL_004017, MEBOL_007718.
- L-Cystine => Thiocysteine. L-Cystine + H2O <=> Pyruvate + Ammonia + Thiocysteine (R02408, EC 4.4.1.1). Catalysed by cystathionine gamma-lyase: MEBOL_001210.
- L-Serine => Dehydroalanine. L-Serine <=> Dehydroalanine + H2O (R00590, EC 4.3.1.17). Catalysed by L-serine dehydratase: MEBOL_000487.
- O-Phospho-L-serine <=> 3-Phosphonooxypyruvate. O-Phospho-L-serine + 2-Oxoglutarate <=> 3-Phosphonooxypyruvate + L-Glutamate (R04173, EC 2.6.1.52). Catalysed by phosphoserine aminotransferase: MEBOL_005854.
- 3-Phosphonooxypyruvate <=> 3-Phospho-D-glycerate. 3-Phospho-D-glycerate + NAD+ <=> 3-Phosphonooxypyruvate + NADH + H+ (R01513, EC 1.1.1.95). Catalysed by D-3-phosphoglycerate dehydrogenase / 2-oxoglutarate reductase: MEBOL_002018.
- O-Phospho-L-serine => L-Cysteine. O-Phospho-L-serine + Hydrogen sulfide <=> L-Cysteine + Orthophosphate (R07274, EC 2.5.1.47). Catalysed by cysteine synthase: MEBOL_000935, MEBOL_003654.
- O-Phospho-L-serine => S-Sulfo-L-cysteine. O-Phospho-L-serine + Thiosulfate <=> S-Sulfo-L-cysteine + Orthophosphate (R12092, EC 2.8.5.1). Catalysed by S-sulfo-L-cysteine synthase (3-phospho-L-serine-dependent): MEBOL_007806, MEBOL_007807.
- L-Methionine S-oxide => L-Methionine. L-Methionine + Thioredoxin disulfide + H2O <=> L-Methionine S-oxide + Thioredoxin (R02025, EC 1.8.4.14). Catalysed by L-methionine (R)-S-oxide reductase: MEBOL_006446.
- (2R)-3-Sulfolactate <=> 3-Sulfopyruvate. (2R)-3-Sulfolactate + NAD+ <=> 3-Sulfopyruvate + NADH + H+ (R07136, EC 1.1.1.37). Catalysed by malate dehydrogenase: MEBOL_006870.

The pathway described above: Cysteine and methionine metabolism - Melittangium boletus
KEGG pathway mbd00270
Class: Metabolism > Amino acid metabolism

Cysteine and methionine are sulfur-containing amino acids. Cysteine is synthesized from serine through different pathways in different organism groups. In bacteria and plants, cysteine is converted from serine (via acetylserine) by transfer of hydrogen sulfide. In animals, methionine-derived homocysteine is used as sulfur source and its condensation product with serine (cystathionine) is converted to cysteine. Cysteine is metabolized to pyruvate in multiple routes. Methionine is an essential amino acid, which animals cannot synthesize. In bacteria and plants, methionine is synthesized from aspartate. S-Adenosylmethionine (SAM), synthesized from methionine and ATP, is a methyl group donor in many important transfer reactions including DNA methylation for regulation of gene expression. SAM may also be used to regenerate methionine in the methionine salvage pathway.

## Modules complete in this genome
- Cysteine biosynthesis, serine => cysteine (M00021)
- Cysteine biosynthesis, homocysteine + serine => cysteine (M00338)
